Organism: Bacillus velezensis FZB42. Proteins placed by automatic annotation (unreviewed entries).

Sub-pathway: menaquinol from 1,4-dihydroxy-2-naphthoate
Step 1 of 2: 1,4-dihydroxy-2-naphthoate polyprenyltransferase (EC 2.5.1.74). Genes: menA (RBAM_035690, A7ZA72)
  an all-trans-polyprenyl diphosphate + 1,4-dihydroxy-2-naphthoate + H(+) = a 2-demethylmenaquinol + CO2 + diphosphate [RHEA:26478]

Not placed at a step:
Member: o-succinylbenzoate synthase (EC 4.2.1.113). Genes: menC (RBAM_027760, A7Z808)
  (1R,6R)-6-hydroxy-2-succinyl-cyclohexa-2,4-diene-1-carboxylate = 2-succinylbenzoate + H2O [RHEA:10196]
Member: isochorismate synthase (EC 5.4.4.2). Genes: menF (RBAM_027810, A7Z813)
  chorismate = isochorismate [RHEA:18985]
Member: 2-succinyl-6-hydroxy-2,4-cyclohexadiene-1-carboxylate synthase (EC 4.2.99.20). Genes: menH (RBAM_027790, A7Z811)
  5-enolpyruvoyl-6-hydroxy-2-succinyl-cyclohex-3-ene-1-carboxylate = (1R,6R)-6-hydroxy-2-succinyl-cyclohexa-2,4-diene-1-carboxylate + pyruvate [RHEA:25597]
Member: 1,4-dihydroxy-2-naphthoyl-CoA synthase (EC 4.1.3.36). Genes: menB (RBAM_027780, A7Z810)
  2-succinylbenzoyl-CoA + H(+) = 1,4-dihydroxy-2-naphthoyl-CoA + H2O [RHEA:26562]

Pathway: menaquinone biosynthesis (quinol/quinone metabolism) in Bacillus velezensis FZB42.
